A KEGG organism pathway
Organism: Bacteroides faecium (Prokaryotes > Bacteria > Bacteroidota > Bacteroides)
Derived from the reference map by orthology, which does not show that the pathway is active here.

Genes:
BacF7301_15785: putative colanic acid biosynthesis acetyltransferase [K03818; EC 2.3.1.-]
BacF7301_19920: putative colanic acid biosynthesis acetyltransferase [K03818; EC 2.3.1.-]
BacF7301_05485: serine acetyltransferase [K00640; EC 2.3.1.30]

Name of this pathway: Exopolysaccharide biosynthesis - Bacteroides faecium
KEGG pathway bfc00543
Class: Metabolism > Glycan biosynthesis and metabolism
